1-deoxy-D-xylulose 5-phosphate biosynthesis in Marinobacter daqiaonensis

Class: Metabolic intermediate biosynthesis. Proteins placed by automatic annotation (unreviewed entries).

Sub-pathway: 1-deoxy-D-xylulose 5-phosphate from D-glyceraldehyde 3-phosphate and pyruvate
Step 1 of 1: 1-deoxy-D-xylulose-5-phosphate synthase (EC 2.2.1.7). Genes: dxs (SAMN05216203_2619, A0A1I6J3K0)
  D-glyceraldehyde 3-phosphate + pyruvate + H(+) = 1-deoxy-D-xylulose 5-phosphate + CO2 [RHEA:12605]
